Organism: Companilactobacillus pabuli. Proteins placed by automatic annotation (unreviewed entries).

Sub-pathway: L-threonine from L-aspartate
Step 1 of 5: aspartate kinase (EC 2.7.2.4). Genes: G6534_08130 (A0A7L7KYM8), G6534_07375 (A0A7L7KYR0)
  L-aspartate + ATP = 4-phospho-L-aspartate + ADP [RHEA:23776]
Step 2 of 5: aspartate-semialdehyde dehydrogenase (EC 1.2.1.11). Genes: asd (G6534_07340, A0A7L7KY92)
  L-aspartate 4-semialdehyde + phosphate + NADP(+) = 4-phospho-L-aspartate + NADPH + H(+) [RHEA:24284]
Step 3 of 5: homoserine dehydrogenase (EC 1.1.1.3). Genes: G6534_08135 (A0A7L7KXT1)
  L-homoserine + NADP(+) = L-aspartate 4-semialdehyde + NADPH + H(+) [RHEA:15761]
Step 4 of 5: homoserine kinase (EC 2.7.1.39). Genes: thrB (G6534_08145, A0A7L7KYY9)
  L-homoserine + ATP = O-phospho-L-homoserine + ADP + H(+) [RHEA:13985]

Pathway: L-threonine biosynthesis (amino-acid biosynthesis) in Companilactobacillus pabuli.
